One subsystem of Gut microbiome atlas model msp_0783, a genome-scale metabolic model of unclassified Clostridiales 4 (metagenomic species pangenome msp_0783): 16 reactions.
The model file names no subsystems; reactions are grouped by the subsystem or pathway that their identifiers have in BiGG, VMH, KEGG or MetaCyc, so a group may be only a fragment of its pathway.

reaction | equation | compartment | EC | gene rule | PMID
Hexosaminidase | H2O + Chitobiose → 2 N-Acetyl-D-glucosamine | cytosol | 3.2.1.52 | - | -
D-Glucosamine 1-phosphate 1,6-phosphomutase | D-Glucosamine1-phosphate ⇌ D-Glucosamine phosphate | cytosol | 5.4.2.10, 5.4.2.2 | - | -
D-Glucosamine-6-phosphate ketol-isomerase(deaminating) | H2O + D-Glucosamine phosphate ⇌ NH3 + D-fructose-6-phosphate | cytosol | 3.5.99.6 | - | -
CDPglucose 4,6-hydro-lyase | CDP-glucose → H2O + CDP-4-dehydro-6-deoxy-D-glucose | cytosol | 4.2.1.45 | - | -
CDP-4-dehydro-3,6-dideoxy-D-glucose:NAD+ 3-oxydoreductase | NADH + H+ + CDP-4-dehydro-6-deoxy-D-glucose → H2O + NAD + CDP-4-dehydro-3,6-dideoxy-D-glucose | cytosol | 1.17.1.1 | - | -
CDP-4-dehydro-3,6-dideoxy-D-glucose:NADP+ 3-oxydoreductase | NADPH + H+ + CDP-4-dehydro-6-deoxy-D-glucose → H2O + NADP + CDP-4-dehydro-3,6-dideoxy-D-glucose | cytosol | 1.17.1.1 | - | -
Acetyl-CoA:D-glucosamine-1-phosphate N-acetyltransferase | Acetyl-CoA + D-Glucosamine1-phosphate → CoA + H+ + N-Acetyl-D-glucosamine1-phosphate | cytosol | 2.3.1.157, 2.3.1.4 | - | -
UTP:N-acetyl-alpha-D-glucosamine-1-phosphate uridylyltransferase | UTP + N-Acetyl-D-glucosamine1-phosphate ⇌ PPi + UDP-N-acetylglucosamine | cytosol | 2.7.7.23 | - | -
UDP-N-acetyl-D-glucosamine 4-epimerase | UDP-N-acetylglucosamine ⇌ UDP-N-acetyl-D-galactosamine | cytosol | 5.1.3.7 | - | -
rxn04703 | H2O + 2 NAD + UDP-N-acetyl-D-galactosamine → 2 NADH + 3 H+ + UDP-N-acetyl-D-galactosaminuronic acid | cytosol | 1.1.1.- | - | -
UDP-N-acetyl-D-glucosamine 2-epimerase | UDP-N-acetylglucosamine ⇌ UDP-N-acetyl-D-mannosamine | cytosol | 5.1.3.14 | - | -
rxn01953 | H2O + UDP-N-acetyl-D-mannosamine → UDP + N-Acetyl-D-mannosamine | cytosol | 3.1.4.-, 5.1.3.14 | - | -
Phosphoenolpyruvate:UDP-N-acetyl-D-glucosamine | UDP-N-acetylglucosamine + Phosphoenolpyruvate ⇌ Phosphate + H+ + UDP-N-acetylglucosamine enolpyruvate | cytosol | 2.5.1.7 | - | -
UDP-N-acetylmuramate:NADP+ oxidoreductase | NADH + H+ + UDP-N-acetylglucosamine enolpyruvate → NAD + UDP-MurNAc | cytosol | 1.1.1.158 | - | -
UDP-N-acetylmuramate:NADP+ oxidoreductase | NADPH + H+ + UDP-N-acetylglucosamine enolpyruvate → NADP + UDP-MurNAc | cytosol | 1.1.1.158 | - | -
rxn07476 | Undecaprenylphosphate + UDP-L-Ara4FN ⇌ UDP + Undecaprenyl phosphate alpha-L-Ara4FN | cytosol | 2.7.8.- | - | -

Subsystem: Amino sugar and nucleotide sugar metabolism